# Protein biosynthesis > aminoacyl-tRNA synthetase activities > glutamyl-tRNA-dependent amidotransferase complex > component GatC

Organism: Hordeum vulgare
Source: MapMan bin assignment (PLAZA 5.0)

Genes assigned to this bin (1):
- Horvu_MOREX_5H01G542100

Identifier: 17.2.8.3
Parent bin: Protein biosynthesis > aminoacyl-tRNA synthetase activities > glutamyl-tRNA-dependent amidotransferase complex
